MapMan bin: Protein modification > phosphorylation > protein kinase (BUD32)
Species: Fragaria vesca
Database: MapMan bin assignment (PLAZA 5.0)
Identifier: 18.4.9
Parent bin: Protein modification > phosphorylation

Genes assigned to this bin (1):
- FvH4_2g23150
